L-valine biosynthesis in Asanoa ferruginea

Class: Amino-acid biosynthesis. Proteins placed by automatic annotation (unreviewed entries).

Sub-pathway: L-valine from pyruvate
Step 1 of 4: acetolactate synthase (EC 2.2.1.6). Genes: DFJ67_3733 (A0A3D9ZK27), DFJ67_3732 (A0A3D9ZKJ7)
  2 pyruvate + H(+) = (2S)-2-acetolactate + CO2 [RHEA:25249]
Step 2 of 4: ketol-acid reductoisomerase (NADP(+)) (EC 1.1.1.86); ketol-acid reductoisomerase [NAD(P)(+)] (EC 1.1.1.383). Genes: ilvC (DFJ67_3734, A0A3D9ZLK0)
  (2R)-2,3-dihydroxy-3-methylbutanoate + NADP(+) = (2S)-2-acetolactate + NADPH + H(+) [RHEA:22068]
  (2R,3R)-2,3-dihydroxy-3-methylpentanoate + NADP(+) = (S)-2-ethyl-2-hydroxy-3-oxobutanoate + NADPH + H(+) [RHEA:13493]
Step 3 of 4: dihydroxy-acid dehydratase (EC 4.2.1.9). Genes: ilvD (DFJ67_3730, A0A3D9ZKC6)
  (2R,3R)-2,3-dihydroxy-3-methylpentanoate = (S)-3-methyl-2-oxopentanoate + H2O [RHEA:27694]
  (2R)-2,3-dihydroxy-3-methylbutanoate = 3-methyl-2-oxobutanoate + H2O [RHEA:24809]
Step 4 of 4: branched-chain-amino-acid transaminase (EC 2.6.1.42). Genes: DFJ67_3739 (A0A3D9ZMB4)
  L-valine + 2-oxoglutarate = 3-methyl-2-oxobutanoate + L-glutamate [RHEA:24813]
  L-leucine + 2-oxoglutarate = 4-methyl-2-oxopentanoate + L-glutamate [RHEA:18321]
  L-isoleucine + 2-oxoglutarate = (S)-3-methyl-2-oxopentanoate + L-glutamate [RHEA:24801]
